Organism: Devosia crocina. Proteins placed by automatic annotation (unreviewed entries).

Sub-pathway: UDP from UMP (UMPK route)
Step 1 of 1: UMP kinase (EC 2.7.4.22). Genes: pyrH (SAMN05216456_1648, A0A1I7NCM7)
  UMP + ATP = UDP + ADP [RHEA:24400]

Sub-pathway: CTP from UDP
Step 2 of 2: CTP synthase (glutamine hydrolyzing) (EC 6.3.4.2). Genes: pyrG (SAMN05216456_1739, A0A1I7NDI2)
  UTP + L-glutamine + ATP + H2O = CTP + L-glutamate + ADP + phosphate + 2 H(+) [RHEA:26426]
  UTP + NH4(+) + ATP = CTP + ADP + phosphate + 2 H(+) [RHEA:16597]
  L-glutamine + H2O = L-glutamate + NH4(+) [RHEA:15889]

Pathway: CTP biosynthesis via de novo pathway (pyrimidine metabolism) in Devosia crocina.
